Organism: Hymenobacter crusticola. Proteins placed by automatic annotation (unreviewed entries).

Sub-pathway: AMP from ADP
Step 1 of 1: adenylate kinase (EC 2.7.4.3). Genes: adk (BXP70_15200, A0A243WC37)
  AMP + ATP = 2 ADP [RHEA:12973]

Pathway: AMP biosynthesis via salvage pathway (purine metabolism) in Hymenobacter crusticola.
